Murein Biosynthesis in Sulfuricella denitrificans skB26
Subsystem of EMBL GEMs Sulfuricella denitrificans skB26, a genome-scale metabolic model of Sulfuricella denitrificans skB26. It holds 12 reactions and 7 genes.
The model file names no subsystems; reactions are grouped by the subsystem or pathway that their identifiers have in BiGG, VMH, KEGG or MetaCyc, so a group may be only a fragment of its pathway.

1. Murein D,D-carboxypeptidase (murein5p3p) (periplasm), EC 3.4.16.4
   H2O + Two linked disacharide pentapeptide and tripeptide murein units (uncrosslinked, middle of chain) -> D-Alanine + Two linked disacharide tetrapeptide and tripeptide murein units (uncrosslinked, middle of chain)  (periplasm)
   Genes: WP_009206709.1 or WP_009207103.1

2. Murein L,D-carboxypeptidase (murein4p3p) (periplasm), EC 3.4.17.13
   H2O + Two linked disacharide tetrapeptide and tripeptide murein units (uncrosslinked, middle of chain) -> D-Alanine + Two linked disacharide tripeptide murein units (uncrosslinked, middle of chain)  (periplasm)

3. Murein polymerizing transglycosylase
   2 Undecaprenyl-diphospho-N-acetylmuramoyl-(N-acetylglucosamine)-L-ala-D-glu-meso-2,6-diaminopimeloyl-D-ala-D-ala [cytosol] -> 2 H+ [cytosol] + 2 Undecaprenyl diphosphate [cytosol] + Two linked disacharide pentapeptide murein units (uncrosslinked, middle of chain) [periplasm]
   Genes: WP_009207014.1 or WP_009207299.1 or (WP_009205139.1 and WP_009207299.1)

4. Murein crosslinking transpeptidase 1A:(A2pm->D-ala) (periplasm)
   Two linked disacharide pentapeptide murein units (uncrosslinked, middle of chain) -> D-Alanine + Two disacharide linked murein units, pentapeptide crosslinked tetrapeptide (A2pm->D-ala) (middle of chain)  (periplasm)
   Genes: WP_009207106.1 or WP_009207299.1 or WP_023507000.1

5. Murein D,D-carboxypeptidase (murein5px4p) (periplasm), EC 3.4.16.4
   H2O + Two disacharide linked murein units, pentapeptide crosslinked tetrapeptide (A2pm->D-ala) (middle of chain) -> D-Alanine + Two disacharide linked murein units, tetrapeptide corsslinked tetrapeptide (A2pm->D-ala) (middle of chain)  (periplasm)
   Genes: WP_009206709.1 or WP_009207103.1

6. Murein crosslinking transpeptidase 1B:(A2pm->A2pm) (periplasm)
   Two linked disacharide pentapeptide murein units (uncrosslinked, middle of chain) -> D-Alanyl-D-alanine + Two disacharide linked murein units, pentapeptide corsslinked tripeptide (A2pm->A2pm) (middle of chain)  (periplasm)
   Genes: WP_009207299.1

7. Murein D,D-carboxypeptidase (murein5p5p) (periplasm), EC 3.4.16.4
   H2O + Two linked disacharide pentapeptide murein units (uncrosslinked, middle of chain) -> D-Alanine + Two linked disacharide pentapeptide and tetrapeptide murein units (uncrosslinked, middle of chain)  (periplasm)
   Genes: WP_009206709.1 or WP_009207103.1

8. Murein D,D-carboxypeptidase (murein5p4p) (periplasm), EC 3.4.16.4
   H2O + Two linked disacharide pentapeptide and tetrapeptide murein units (uncrosslinked, middle of chain) -> D-Alanine + Two linked disacharide tetrapeptide murein units (uncrosslinked, middle of chain)  (periplasm)
   Genes: WP_009206709.1 or WP_009207103.1

9. Murein L,D-carboxypeptidase (murein4p4p) (periplasm), EC 3.4.17.13
   H2O + Two linked disacharide tetrapeptide murein units (uncrosslinked, middle of chain) -> D-Alanine + Two linked disacharide tetrapeptide and tripeptide murein units (uncrosslinked, middle of chain)  (periplasm)

10. Murein polymerizing transglycosylase 2 (three linked units)
   Undecaprenyl-diphospho-N-acetylmuramoyl-(N-acetylglucosamine)-L-ala-D-glu-meso-2,6-diaminopimeloyl-D-ala-D-ala [cytosol] + Two linked disacharide pentapeptide murein units (uncrosslinked, middle of chain) [periplasm] -> H+ [cytosol] + Undecaprenyl diphosphate [cytosol] + Three linked disacharide pentapeptide murein units (uncrosslinked, middle of chain) [periplasm]
   Genes: WP_009207014.1 or WP_009207299.1 or (WP_009205139.1 and WP_009207299.1)

11. Murein crosslinking transpeptidase 1A:(A2pm->D-ala) (periplasm)
   Three linked disacharide pentapeptide murein units (uncrosslinked, middle of chain) -> 2 D-Alanine + Three disacharide linked murein units (pentapeptide crosslinked tetrapeptide (A2pm->D-ala) tetrapeptide corsslinked tetrapeptide (A2pm->D-ala)) (middle of chain)  (periplasm)
   Genes: WP_009207106.1 or WP_009207299.1 or WP_023507000.1

12. Murein D,D-carboxypeptidase (murein5px4px4p) (periplasm), EC 3.4.16.4
   H2O + Three disacharide linked murein units (pentapeptide crosslinked tetrapeptide (A2pm->D-ala) tetrapeptide corsslinked tetrapeptide (A2pm->D-ala)) (middle of chain) -> D-Alanine + Three disacharide linked murein units (tetrapeptide crosslinked tetrapeptide (A2pm->D-ala) & tetrapeptide corsslinked tetrapeptide (A2pm->D-ala)) (middle of chain)  (periplasm)
   Genes: WP_009206709.1 or WP_009207103.1